Organism: Gloeocapsa PCC 7428, genome GCF_000317555.1 (Cyanobacteriota); 1 of 2 orthologous groups of one pathway present.

- AsnB, Asparagine synthetase B (glutamine-hydrolyzing) (COG0367; EC 6.3.5.4): GLO7428_RS15715 (WP_015189557.1, 678 aa)
  L-aspartate + L-glutamine + ATP + H2O = L-asparagine + L-glutamate + AMP + diphosphate + H(+)
Not found in this genome: AsnA (COG2502)

Pathway or system: Asparagine biosynthesis.
